Organism: Sequoiadendron giganteum
Source: MapMan bin assignment (PLAZA 5.0)

Genes assigned to this bin (1):
- SEGI_24237

MapMan bin: RNA biosynthesis > RNA polymerase II-dependent transcription > transcription initiation > TATA box-binding protein (TBP) regulation > TBP-associated factor (MOT1)
Identifier: 15.3.3.6.2
Parent bin: RNA biosynthesis > RNA polymerase II-dependent transcription > transcription initiation > TATA box-binding protein (TBP) regulation
